A KEGG organism pathway
Organism: Leptospira kmetyi (Prokaryotes > Bacteria > Spirochaetota > Leptospira)
Projected from a reference pathway through KEGG orthologs, so not all of it need apply to this organism.

Reaction sequence 1 (genes listed for only part of it):
1) Palmitoyl-CoA => trans-Hexadec-2-enoyl-CoA. Palmitoyl-CoA + FAD <=> trans-Hexadec-2-enoyl-CoA + FADH2 (R01279, EC 1.3.8.7). Catalysed by acyl-CoA dehydrogenase: EFP84_00510, EFP84_06995, EFP84_09100, EFP84_14980, EFP84_15395.
2) trans-Hexadec-2-enoyl-CoA <=> (S)-3-Hydroxyhexadecanoyl-CoA. Reaction R04738. No gene is listed for this step.
3) (S)-3-Hydroxyhexadecanoyl-CoA <=> 3-Oxopalmitoyl-CoA. Reaction R04737. No gene is listed for this step.
4) 3-Oxopalmitoyl-CoA <=> Tetradecanoyl-CoA + Acetyl-CoA. Tetradecanoyl-CoA + Acetyl-CoA <=> CoA + 3-Oxopalmitoyl-CoA (R03991, EC 2.3.1.16). Catalysed by acetyl-CoA acyltransferase: EFP84_11975, EFP84_03930.
5) Tetradecanoyl-CoA => trans-Tetradec-2-enoyl-CoA. Tetradecanoyl-CoA + FAD <=> trans-Tetradec-2-enoyl-CoA + FADH2 (R03990, EC 1.3.8.7). Catalysed by acyl-CoA dehydrogenase: EFP84_00510, EFP84_06995, EFP84_09100, EFP84_14980, EFP84_15395.
6) trans-Tetradec-2-enoyl-CoA <=> (S)-3-Hydroxytetradecanoyl-CoA. Reaction R04740. No gene is listed for this step.
7) (S)-3-Hydroxytetradecanoyl-CoA <=> 3-Oxotetradecanoyl-CoA. Reaction R04739. No gene is listed for this step.
8) 3-Oxotetradecanoyl-CoA <=> Lauroyl-CoA + Acetyl-CoA. Lauroyl-CoA + Acetyl-CoA <=> CoA + 3-Oxotetradecanoyl-CoA (R03858, EC 2.3.1.16). Catalysed by acetyl-CoA acyltransferase: EFP84_11975, EFP84_03930.
9) Lauroyl-CoA => 2-trans-Dodecenoyl-CoA. Lauroyl-CoA + FAD <=> 2-trans-Dodecenoyl-CoA + FADH2 (R03857, EC 1.3.8.7). Catalysed by acyl-CoA dehydrogenase: EFP84_00510, EFP84_06995, EFP84_09100, EFP84_14980, EFP84_15395.
10) 2-trans-Dodecenoyl-CoA <=> (S)-3-Hydroxydodecanoyl-CoA. Reaction R04170. No gene is listed for this step.
11) (S)-3-Hydroxydodecanoyl-CoA <=> 3-Oxododecanoyl-CoA. Reaction R04741. No gene is listed for this step.
12) 3-Oxododecanoyl-CoA <=> Decanoyl-CoA + Acetyl-CoA. Decanoyl-CoA + Acetyl-CoA <=> CoA + 3-Oxododecanoyl-CoA (R04742, EC 2.3.1.16). Catalysed by acetyl-CoA acyltransferase: EFP84_11975, EFP84_03930.
13) Decanoyl-CoA => trans-Dec-2-enoyl-CoA. Decanoyl-CoA + FAD <=> trans-Dec-2-enoyl-CoA + FADH2 (R04754, EC 1.3.8.7). Catalysed by acyl-CoA dehydrogenase: EFP84_00510, EFP84_06995, EFP84_09100, EFP84_14980, EFP84_15395.
14) trans-Dec-2-enoyl-CoA <=> (S)-Hydroxydecanoyl-CoA. Reaction R04744. No gene is listed for this step.
15) (S)-Hydroxydecanoyl-CoA <=> 3-Oxodecanoyl-CoA. Reaction R04743. No gene is listed for this step.
16) 3-Oxodecanoyl-CoA <=> Octanoyl-CoA + Acetyl-CoA. Octanoyl-CoA + Acetyl-CoA <=> CoA + 3-Oxodecanoyl-CoA (R03778, EC 2.3.1.16). Catalysed by acetyl-CoA acyltransferase: EFP84_11975, EFP84_03930.
17) Octanoyl-CoA => trans-Oct-2-enoyl-CoA. Octanoyl-CoA + FAD <=> trans-Oct-2-enoyl-CoA + FADH2 (R03777, EC 1.3.8.7). Catalysed by acyl-CoA dehydrogenase: EFP84_00510, EFP84_06995, EFP84_09100, EFP84_14980, EFP84_15395.
18) trans-Oct-2-enoyl-CoA <=> (S)-3-Hydroxyoctanoyl-CoA. Reaction R04746. No gene is listed for this step.
19) (S)-3-Hydroxyoctanoyl-CoA <=> 3-Oxooctanoyl-CoA. Reaction R04745. No gene is listed for this step.
20) 3-Oxooctanoyl-CoA <=> Hexanoyl-CoA + Acetyl-CoA. Hexanoyl-CoA + Acetyl-CoA <=> CoA + 3-Oxooctanoyl-CoA (R04747, EC 2.3.1.16). Catalysed by acetyl-CoA acyltransferase: EFP84_11975, EFP84_03930.
21) Hexanoyl-CoA => trans-Hex-2-enoyl-CoA. Hexanoyl-CoA + FAD <=> trans-Hex-2-enoyl-CoA + FADH2 (R04751, EC 1.3.8.7). Catalysed by acyl-CoA dehydrogenase: EFP84_00510, EFP84_06995, EFP84_09100, EFP84_14980, EFP84_15395.
22) trans-Hex-2-enoyl-CoA <=> (S)-Hydroxyhexanoyl-CoA. Reaction R04749. No gene is listed for this step.
23) (S)-Hydroxyhexanoyl-CoA <=> 3-Oxohexanoyl-CoA. Reaction R04748. No gene is listed for this step.
24) 3-Oxohexanoyl-CoA <=> Butanoyl-CoA + Acetyl-CoA. Acetyl-CoA + Butanoyl-CoA <=> CoA + 3-Oxohexanoyl-CoA (R01177, EC 2.3.1.16, 2.3.1.9). Catalysed by acetyl-CoA C-acetyltransferase: EFP84_09970, EFP84_06740, EFP84_14065; acetyl-CoA acyltransferase: EFP84_11975, EFP84_03930.
25) Butanoyl-CoA => Crotonoyl-CoA. Butanoyl-CoA + FAD <=> FADH2 + Crotonoyl-CoA (R01175, EC 1.3.8.7). Catalysed by acyl-CoA dehydrogenase: EFP84_00510, EFP84_06995, EFP84_09100, EFP84_14980, EFP84_15395.
26) Crotonoyl-CoA <=> (S)-3-Hydroxybutanoyl-CoA. Reaction R03026. No gene is listed for this step.
27) (S)-3-Hydroxybutanoyl-CoA <=> Acetoacetyl-CoA. Reaction R01975. No gene is listed for this step.
28) Acetoacetyl-CoA <=> Acetyl-CoA. 2 Acetyl-CoA <=> CoA + Acetoacetyl-CoA (R00238, EC 2.3.1.16, 2.3.1.9). Catalysed by acetyl-CoA C-acetyltransferase: EFP84_09970, EFP84_06740, EFP84_14065; acetyl-CoA acyltransferase: EFP84_11975, EFP84_03930.

Further reactions:
- Hexadecanoic acid <=> Palmitoyl-CoA. ATP + Hexadecanoic acid + CoA <=> AMP + Palmitoyl-CoA + Diphosphate (R01280, EC 6.2.1.3). Catalysed by long-chain-fatty-acid---CoA ligase: EFP84_14445, EFP84_11340, EFP84_11960, EFP84_01475, EFP84_02560, EFP84_18625, EFP84_19295, EFP84_10035.
- Aldehyde <=> Fatty acid. Aldehyde + NAD+ + H2O <=> Fatty acid + NADH + H+ (R00631, EC 1.2.1.3). Catalysed by aldehyde dehydrogenase (NAD+): EFP84_06865.
- Fatty acid => omega-Hydroxy fatty acid. Fatty acid + Oxygen + 2 Reduced rubredoxin + 2 H+ <=> omega-Hydroxy fatty acid + 2 Oxidized rubredoxin + H2O (R01347, EC 1.14.15.3). Catalysed by alkane 1-monooxygenase: EFP84_16680.
- Reduced rubredoxin + Alkane => Primary alcohol + Oxidized rubredoxin. Alkane + 2 Reduced rubredoxin + Oxygen + 2 H+ <=> 2 Oxidized rubredoxin + Primary alcohol + H2O (R02281, EC 1.14.15.3). Catalysed by alkane 1-monooxygenase: EFP84_16680.

Name of this pathway: Fatty acid degradation - Leptospira kmetyi
KEGG pathway lkm00071
Class: Metabolism > Lipid metabolism

Modules complete in this genome:
- beta-Oxidation, acyl-CoA synthesis (M00086)
